Acetyl-CoA biosynthesis in Mycoplasmopsis columbina SF7

Class: Metabolic intermediate biosynthesis. Proteins placed by automatic annotation (unreviewed entries).

Sub-pathway: acetyl-CoA from acetate
Step 1 of 2: acetate kinase (EC 2.7.2.1). Genes: ackA (MCSF7_00799, F9UJV3), ackA (MCSF7_01926, F9UKH2)
  acetate + ATP = acetyl phosphate + ADP [RHEA:11352]
